Pathway: Virion - Lassa virus and SFTS virus - Artibeus jamaicensis (Jamaican fruit-eating bat)
KEGG pathway ajm03273
Organism: Artibeus jamaicensis (Jamaican fruit-eating bat) (Eukaryotes > Animals > Mammals > Chiroptera)
Genes are placed on KEGG's reference pathway by orthology. The organism may not use every step.
Class: Genetic Information Processing > Information processing in viruses

[Genes]
DAG1 (119036739): dystroglycan 1 [K06265]
TFRC (119050872): transferrin receptor protein 1 [K06503]
LAMP1 (119034601): lysosome-associated membrane glycoprotein 1 isoform X1 [K06528]
LAMP2 (119054242): lysosome-associated membrane glycoprotein 2 isoform X1 [K06528]
NRP2 (119064382): neuropilin 2 [K06819]
MYH11 (119037064): myosin-11 isoform X1 [K10352]
119050616: myosin-14 [K10352]
MYH14 (119052006): myosin-14 isoform X1 [K10352]
MYH9 (119060356): myosin-9 [K10352]
MYH10 (119063564): myosin-10 isoform X1 [K10352]
PCDH20 (119040539): protocadherin delta 1 [K16498]
119044094: protocadherin delta 1 [K16498]
PCDH7 (119044314): protocadherin delta 1 [K16498]
PCDH1 (119051021): protocadherin delta 1 [K16498]
PCDH11X (119062983): protocadherin delta 1 [K16498]
